Lipid metabolism > lipid trafficking > endoplasmic reticulum-plastid lipid transfer > phospholipid transverse translocation > ALA-ALIS flippase complex
Solanum tuberosum, MapMan bin assignment (PLAZA 5.0)

Identifier: 5.8.2.1.1
Parent bin: Lipid metabolism > lipid trafficking > endoplasmic reticulum-plastid lipid transfer > phospholipid transverse translocation
Child terms with annotated genes: Lipid metabolism > lipid trafficking > endoplasmic reticulum-plastid lipid transfer > phospholipid transverse translocation > ALA-ALIS flippase complex > P4-type ATPase component ALA (11); Lipid metabolism > lipid trafficking > endoplasmic reticulum-plastid lipid transfer > phospholipid transverse translocation > ALA-ALIS flippase complex > regulatory component ALIS (2)

Lipid metabolism > lipid trafficking > endoplasmic reticulum-plastid lipid transfer > phospholipid transverse translocation > ALA-ALIS flippase complex > P4-type ATPase component ALA (11):
LOC102582700, LOC102585699, LOC102589917, LOC102591136, LOC102592374, LOC102593677, LOC102596534, LOC102598854, LOC102600478, PGSC0003DMG400020875, PGSC0003DMG400031222

Lipid metabolism > lipid trafficking > endoplasmic reticulum-plastid lipid transfer > phospholipid transverse translocation > ALA-ALIS flippase complex > regulatory component ALIS (2):
LOC102601398, PGSC0003DMG400023414
